# Riboflavin metabolism - Shewanella chilikensis
KEGG pathway schk00740
Organism: Shewanella chilikensis (Prokaryotes > Bacteria > other Gammaproteobacteria > Shewanella)
Projected from a reference pathway through KEGG orthologs, so not all of it need apply to this organism.
Class: Metabolism > Metabolism of cofactors and vitamins

Riboflavin biosynthesis, plants and bacteria, GTP => riboflavin/FMN/FAD (module M00125, complete in this genome)
Step 1: GTP => 2,5-Diamino-6-(5-phospho-D-ribosylamino)pyrimidin-4(3H)-one. GTP + 4 H2O <=> Formate + 2,5-Diamino-6-(5-phospho-D-ribosylamino)pyrimidin-4(3H)-one + 2 Orthophosphate (R00425, EC 3.5.4.25). Catalysed by GTP cyclohydrolase II: ribA (GII14_09260); 3,4-dihydroxy 2-butanone 4-phosphate synthase / GTP cyclohydrolase II: GII14_06925.
Step 2: 2,5-Diamino-6-(5-phospho-D-ribosylamino)pyrimidin-4(3H)-one => 5-Amino-6-(5'-phosphoribosylamino)uracil. 2,5-Diamino-6-(5-phospho-D-ribosylamino)pyrimidin-4(3H)-one + H2O <=> 5-Amino-6-(5'-phosphoribosylamino)uracil + Ammonia (R03459, EC 3.5.4.26). Catalysed by diaminohydroxyphosphoribosylaminopyrimidine deaminase / 5-amino-6-(5-phosphoribosylamino)uracil reductase: ribD (GII14_06915).
Step 3: 5-Amino-6-(5'-phosphoribosylamino)uracil => 5-Amino-6-(5'-phospho-D-ribitylamino)uracil. 5-Amino-6-(5'-phospho-D-ribitylamino)uracil + NADP+ <=> 5-Amino-6-(5'-phosphoribosylamino)uracil + NADPH + H+ (R03458, EC 1.1.1.193). Catalysed by diaminohydroxyphosphoribosylaminopyrimidine deaminase / 5-amino-6-(5-phosphoribosylamino)uracil reductase: ribD.
Step 4: 5-Amino-6-(5'-phospho-D-ribitylamino)uracil => 5-Amino-6-(1-D-ribitylamino)uracil. 5-Amino-6-(5'-phospho-D-ribitylamino)uracil + H2O <=> 5-Amino-6-(1-D-ribitylamino)uracil + Orthophosphate (R07280, EC 3.1.3.104). Catalysed by FMN hydrolase / 5-amino-6-(5-phospho-D-ribitylamino)uracil phosphatase: GII14_19615.
Step 5: New starting compound: D-Ribulose 5-phosphate => L-3,4-Dihydroxybutan-2-one 4-phosphate. D-Ribulose 5-phosphate <=> L-3,4-Dihydroxybutan-2-one 4-phosphate + Formate (R07281, EC 4.1.99.12). Catalysed by 3,4-dihydroxy 2-butanone 4-phosphate synthase: ribB (GII14_21935); 3,4-dihydroxy 2-butanone 4-phosphate synthase / GTP cyclohydrolase II: GII14_06925.
Step 6: 5-Amino-6-(1-D-ribitylamino)uracil + L-3,4-Dihydroxybutan-2-one 4-phosphate => 6,7-Dimethyl-8-(D-ribityl)lumazine. 5-Amino-6-(1-D-ribitylamino)uracil + L-3,4-Dihydroxybutan-2-one 4-phosphate <=> 6,7-Dimethyl-8-(D-ribityl)lumazine + 2 H2O + Orthophosphate (R04457, EC 2.5.1.78). Catalysed by 6,7-dimethyl-8-ribityllumazine synthase: ribE (GII14_06930).
Step 7: 6,7-Dimethyl-8-(D-ribityl)lumazine => Riboflavin. 2 6,7-Dimethyl-8-(D-ribityl)lumazine <=> Riboflavin + 5-Amino-6-(1-D-ribitylamino)uracil (R00066, EC 2.5.1.9). Catalysed by riboflavin synthase: GII14_06920, GII14_11875.
Step 8: Riboflavin => FMN. ATP + Riboflavin <=> ADP + FMN (R00549, EC 2.7.1.26). Catalysed by riboflavin kinase / FMN adenylyltransferase: ribF (GII14_15915).
Step 9: FMN => FAD. ATP + FMN <=> Diphosphate + FAD (R00161, EC 2.7.7.2). Catalysed by riboflavin kinase / FMN adenylyltransferase: ribF.

Further reactions
* FMN => Riboflavin. FMN + H2O <=> Riboflavin + Orthophosphate (R00548, EC 3.1.3.102). Catalysed by FMN hydrolase / 5-amino-6-(5-phospho-D-ribitylamino)uracil phosphatase: GII14_19615.
* Riboflavin => Reduced riboflavin. Reduced riboflavin + NADP+ <=> Riboflavin + NADPH + H+ (R05707, EC 1.5.1.41). Catalysed by NAD(P)H-flavin reductase: GII14_19425.
* FMN => Reduced FMN. Reduced FMN + NAD+ <=> FMN + NADH + H+ (R05705, EC 1.5.1.41). Catalysed by NAD(P)H-flavin reductase: GII14_19425.
* Reduced FMN => Dimethylbenzimidazole. Reduced FMN + Oxygen <=> Dimethylbenzimidazole + D-Erythrose 4-phosphate + H2O (R09083, EC 1.13.11.79). Catalysed by 5,6-dimethylbenzimidazole synthase: bluB (GII14_10995).
* Dimethylallyl phosphate + Reduced FMN => Prenylated FMNH2. Dimethylallyl phosphate + Reduced FMN <=> Prenylated FMNH2 + Orthophosphate (R11225, EC 2.5.1.129). Catalysed by flavin prenyltransferase: GII14_17360.
* Riboflavin => Reduced riboflavin. Reduced riboflavin + NAD+ <=> Riboflavin + NADH + H+ (R09750, EC 1.5.1.41). Catalysed by NAD(P)H-flavin reductase: GII14_19425.
* Dimethylallyl diphosphate => Dimethylallyl phosphate. Dimethylallyl diphosphate + H2O <=> Dimethylallyl phosphate + Orthophosphate (R12896, EC 3.6.1.-). Catalysed by ADP-ribose diphosphatase: GII14_03365; phosphatase NudJ: GII14_09755.

Modules complete in this genome
* Riboflavin biosynthesis, plants and bacteria, GTP => riboflavin/FMN/FAD (M00125)
